C21-steroid hormone metabolism in Alectura lathami

Class: Lipid metabolism. Proteins placed by automatic annotation (unreviewed entries).

Member: cholesterol monooxygenase (side-chain-cleaving) (EC 1.14.15.6). Genes: Cyp11a1 (ALELAT_R11716, A0A7L0WFW1)
  6 reduced [adrenodoxin] + cholesterol + 3 O2 + 6 H(+) = 4-methylpentanal + pregnenolone + 6 oxidized [adrenodoxin] + 4 H2O [RHEA:35739]
